16bestgem Ascophyllum nodosum MALE, a genome-scale metabolic model of Ascophyllum nodosum: subsystems with one or two reactions (part 12 of 12)

spermine biosynthesis
- S-adenosyl-L-methionine + H+ -> CO2 + S-adenosyl 3-(methylsulfanyl)propylamine in the cytosol. S-Adenosyl-L-methionine carboxy-lyase, encoded by (A_nodosum_M_contig728_12_1) or (A_nodosum_M_contig2279_16_1) or (A_nodosum_M_contig615_1_2) or (A_nodosum_M_contig196_26_2) or (A_nodosum_M_contig615_1_2 and A_nodosum_M_contig728_12_1).
- spermidine + S-adenosyl 3-(methylsulfanyl)propylamine -> H+ + spermine + S-methyl-5'-thioadenosine in the cytosol. S-Adenosylmethioninamine:putrescine 3-aminopropyltransferase, encoded by (A_nodosum_M_contig168_10_2) or (A_nodosum_M_contig75_48_2).

creatinine degradation II
- sarcosine + H2O + an oxidized electron-transfer flavoprotein + H+ -> glycine + formaldehyde + a reduced electron-transfer flavoprotein in the cytosol. monomethylglycine dehydrogenase, encoded by A_nodosum_M_contig1231_10_1.

sedoheptulose bisphosphate bypass
- D-sedoheptulose 1,7-bisphosphate <-> glycerone phosphate + D-erythrose 4-phosphate in the cytosol. Sedoheptulose 1,7-bisphosphate D-glyceraldehyde-3-phosphate-lyase, encoded by (A_nodosum_M_contig1812_9_1) or (A_nodosum_M_contig918_5_4) or (A_nodosum_M_contig168_15_1) or (A_nodosum_M_contig2854_8_2) or (A_nodosum_M_contig534_15_1) or (A_nodosum_M_contig597_17_1) or (A_nodosum_M_contig333_38_14) or (A_nodosum_M_contig598_35_1) or (A_nodosum_M_contig549_14_1) or (A_nodosum_M_contig795_7_1) or (A_nodosum_M_contig597_17_1 and A_nodosum_M_contig598_35_1) or (A_nodosum_M_contig154_3_1).

D-cycloserine biosynthesis
- L-serine + acetyl-CoA -> O-acetyl-L-serine + CoA in the cytosol. serine O-acetyltransferase, encoded by (A_nodosum_M_contig2846_3_2) or (A_nodosum_M_contig88_36_1).

N-3-oxalyl-L-2,3-diaminopropanoate biosynthesis
- L-serine + acetyl-CoA -> O-acetyl-L-serine + CoA in the cytosol. serine O-acetyltransferase, encoded by (A_nodosum_M_contig2846_3_2) or (A_nodosum_M_contig88_36_1).

siroheme biosynthesis
- sirohydrochlorin + Fe2+ -> 2 H+ + siroheme in the cytosol. S-Adenosyl-L-methionine:uroporphyrin-III C-methyltransferase, encoded by A_nodosum_M_contig1096_20_1.

superpathway of polyamine biosynthesis II
- spermidine + S-adenosyl 3-(methylsulfanyl)propylamine -> H+ + spermine + S-methyl-5'-thioadenosine in the cytosol. S-Adenosylmethioninamine:putrescine 3-aminopropyltransferase, encoded by (A_nodosum_M_contig168_10_2) or (A_nodosum_M_contig75_48_2).

indolmycin biosynthesis
- H+ + H2O + (S)-1-pyrroline-5-carboxylate <-> L-glutamate-5-semialdehyde in the cytosol. L-glutamate 5-semialdehyde dehydratase (spontaneous), no gene assigned.

epoxysqualene biosynthesis
- squalene + dioxygen + a reduced [NADPH-hemoprotein reductase] -> (3S)-2,3-epoxy-2,3-dihydrosqualene + H2O + an oxidized [NADPH-hemoprotein reductase] in the cytosol. Squalene,hydrogen-donor:oxygen oxidoreductase (2,3-epoxidizing), encoded by A_nodosum_M_contig1943_4_1.

pyruvate fermentation to acetate VI
- succinate + ATP + CoA <-> ADP + succinyl-CoA + phosphate in the cytosol. Succinate:CoA ligase (ADP-forming), encoded by (A_nodosum_M_contig1684_7_4) or (A_nodosum_M_contig62_1_2).

succinate to cytochrome bd oxidase electron transfer
- a ubiquinone + succinate -> a ubiquinol + fumarate in the cytosol. succinate dehydrogenase (ubiquinone), encoded by (A_nodosum_M_contig880_10_1) or (A_nodosum_M_contig50_77_2) or (A_nodosum_M_contig512_17_1) or (A_nodosum_M_contig469_20_1) or (A_nodosum_M_contig886_19_1).

succinate to cytochrome bo oxidase electron transfer
- a ubiquinone + succinate -> a ubiquinol + fumarate in the cytosol. succinate dehydrogenase (ubiquinone), encoded by (A_nodosum_M_contig880_10_1) or (A_nodosum_M_contig50_77_2) or (A_nodosum_M_contig512_17_1) or (A_nodosum_M_contig469_20_1) or (A_nodosum_M_contig886_19_1).

4-aminobutanoate degradation IV
- succinate semialdehyde + H2O + NAD+ -> succinate + NADH + 2 H+ in the cytosol. Succinate-semialdehyde:NAD+ oxidoreductase, encoded by A_nodosum_M_contig1139_28_6.

N-methylpyrrolidone degradation
- succinate semialdehyde + H2O + NAD+ -> succinate + NADH + 2 H+ in the cytosol. Succinate-semialdehyde:NAD+ oxidoreductase, encoded by A_nodosum_M_contig1139_28_6.

4-hydroxyphenylacetate degradation
- succinate semialdehyde + NADP+ + H2O -> succinate + NADPH + 2 H+ in the cytosol. Succinate-semialdehyde:NADP+ oxidoreductase, encoded by (A_nodosum_M_contig1139_28_6) or (A_nodosum_M_contig315_17_2).

nicotine degradation II (pyrrolidine pathway)
- succinate semialdehyde + NADP+ + H2O -> succinate + NADPH + 2 H+ in the cytosol. Succinate-semialdehyde:NADP+ oxidoreductase, encoded by (A_nodosum_M_contig1139_28_6) or (A_nodosum_M_contig315_17_2).

dissimilatory sulfate reduction I (to hydrogen sufide))
- ATP + H+ + sulfate <-> adenosine 5'-phosphosulfate + diphosphate in the cytosol. ATP:sulfate adenylyltransferase, encoded by (A_nodosum_M_contig231_21_1) or (A_nodosum_M_contig833_4_2 and A_nodosum_M_contig286_19_1) or (A_nodosum_M_contig1065_46_1) or (A_nodosum_M_contig286_19_1) or (A_nodosum_M_contig6_102_2) or (A_nodosum_M_contig1318_17_1).

assimilatory sulfate reduction III
- ATP + H+ + sulfate <-> adenosine 5'-phosphosulfate + diphosphate in the cytosol. ATP:sulfate adenylyltransferase, encoded by (A_nodosum_M_contig231_21_1) or (A_nodosum_M_contig833_4_2 and A_nodosum_M_contig286_19_1) or (A_nodosum_M_contig1065_46_1) or (A_nodosum_M_contig286_19_1) or (A_nodosum_M_contig6_102_2) or (A_nodosum_M_contig1318_17_1).
- sulfite + 3 NADPH + 5 H+ -> hydrogen sulfide + 3 NADP+ + 3 H2O in the cytosol. hydrogen-sulfide:NADP+ oxidoreductase, encoded by A_nodosum_M_contig801_5_2.

sulfite oxidation III
- ATP + H+ + sulfate <-> adenosine 5'-phosphosulfate + diphosphate in the cytosol. ATP:sulfate adenylyltransferase, encoded by (A_nodosum_M_contig231_21_1) or (A_nodosum_M_contig833_4_2 and A_nodosum_M_contig286_19_1) or (A_nodosum_M_contig1065_46_1) or (A_nodosum_M_contig286_19_1) or (A_nodosum_M_contig6_102_2) or (A_nodosum_M_contig1318_17_1).

assimilatory sulfate reduction II
- ATP + H+ + sulfate <-> adenosine 5'-phosphosulfate + diphosphate in the cytosol. ATP:sulfate adenylyltransferase, encoded by (A_nodosum_M_contig231_21_1) or (A_nodosum_M_contig833_4_2 and A_nodosum_M_contig286_19_1) or (A_nodosum_M_contig1065_46_1) or (A_nodosum_M_contig286_19_1) or (A_nodosum_M_contig6_102_2) or (A_nodosum_M_contig1318_17_1).
- sulfite + 8 H+ + 6 a reduced ferredoxin [iron-sulfur] cluster -> hydrogen sulfide + 6 an oxidized ferredoxin [iron-sulfur] cluster + 3 H2O in the cytosol. SULFITE-REDUCTASE-FERREDOXIN-RXN, encoded by A_nodosum_M_contig801_5_2.

sulfite oxidation II
- adenosine 5'-phosphosulfate + phosphate -> sulfate + H+ + ADP in the cytosol. sulfate adenylyltransferase (ADP), encoded by (A_nodosum_M_contig79_33_1) or (A_nodosum_M_contig1889_1_3).

sulfite oxidation IV
- sulfite + dioxygen + H2O -> sulfate + hydrogen peroxide in the cytosol. Sulfite:oxygen oxidoreductase, encoded by (A_nodosum_M_contig472_11_7) or (A_nodosum_M_contig589_17_2).

assimilatory sulfate reduction I
- sulfite + 3 NADPH + 5 H+ -> hydrogen sulfide + 3 NADP+ + 3 H2O in the cytosol. hydrogen-sulfide:NADP+ oxidoreductase, encoded by A_nodosum_M_contig801_5_2.

lipid IVA biosynthesis
- lipid A disaccharide (E. coli) + ATP -> lipid IVA (E. coli) + ADP + H+ in the cytosol. ATP:2,3,2',3'-tetrakis(3-hydroxytetradecanoyl)-D-glucosaminyl-beta-, encoded by predicted_F_serratus_M_contig42_12953_1_vs_A-nodosum_M_contig68.

thiamine salvage II
- 5-(2-hydroxyethyl)-4-methylthiazole + ATP -> H+ + ADP + 4-methyl-5-(2-phosphooxyethyl)thiazole in the cytosol. ATP:4-methyl-5-(2-hydroxyethyl)-thiazole 2-phosphotransferase, encoded by A_nodosum_M_contig1685_15_4.
- 4-methyl-5-(2-phosphooxyethyl)thiazole + 4-amino-2-methyl-5-(diphosphooxymethyl)pyrimidine + H+ -> thiamine phosphate + diphosphate in the cytosol. 2-Methyl-4-amino-5-hydroxymethylpyrimidine-diphosphate:4-methyl-5-, encoded by (A_nodosum_M_contig2186_13_2) or (A_nodosum_M_contig185_20_1).

thiamine salvage III
- thiamine + ATP -> H+ + thiamine diphosphate + AMP in the cytosol. ATP:thiamin pyrophosphotransferase, encoded by (A_nodosum_M_contig71_36_1 and A_nodosum_M_contig5396_5_1) or (A_nodosum_M_contig2043_2_1) or (A_nodosum_M_contig14_32_1 and A_nodosum_M_contig14_34_1 and A_nodosum_M_contig14_27_1).

acyl-CoA hydrolysis
- H2O + a 2,3,4-saturated fatty acyl CoA -> a 2,3,4-saturated fatty acid + CoA + H+ in the cytosol. acyl-CoA hydrolase, encoded by (A_nodosum_M_contig582_2_3 and A_nodosum_M_contig582_4_5) or (A_nodosum_M_contig36_56_1) or (A_nodosum_M_contig420_61_1) or (A_nodosum_M_contig219_6_1) or (A_nodosum_M_contig582_2_3) or (A_nodosum_M_contig582_4_5) or (A_nodosum_M_contig1268_21_2) or (A_nodosum_M_contig475_2_1).

sulfur volatiles biosynthesis
- S-adenosyl-L-methionine + a thiol -> S-adenosyl-L-homocysteine + a methyl thioether + H+ in the cytosol. thiol S-methyltransferase, encoded by A_nodosum_M_contig27_27_1.

thioredoxin pathway
- an oxidized thioredoxin + NADPH + H+ -> a reduced thioredoxin + NADP+ in the cytosol. NADP-thioredoxin reductase, encoded by (A_nodosum_M_contig604_12_1 and A_nodosum_M_contig257_79_1) or (A_nodosum_M_contig5677_1_1 and A_nodosum_M_contig1254_6_1) or (A_nodosum_M_contig257_79_1) or (A_nodosum_M_contig10_74_1) or (A_nodosum_M_contig1205_1_1) or (A_nodosum_M_contig217_18_1) or (A_nodosum_M_contig539_35_1) or (A_nodosum_M_contig126_24_1) or (A_nodosum_M_contig894_10_1) or (A_nodosum_M_contig604_12_1) or (A_nodosum_M_contig997_21_2) or (A_nodosum_M_contig1731_4_1) or (A_nodosum_M_contig1280_10_1) or (A_nodosum_M_contig2258_2_1 and A_nodosum_M_contig2258_8_1) or (A_nodosum_M_contig187_21_1) or (A_nodosum_M_contig15_3_1) or (A_nodosum_M_contig1743_3_2) or (A_nodosum_M_contig3221_20_1) or (A_nodosum_M_contig27_27_1) or (A_nodosum_M_contig758_31_1) or (A_nodosum_M_contig497_23_1) or (A_nodosum_M_contig997_21_2 and A_nodosum_M_contig360_24_1) or (A_nodosum_M_contig14_21_1) or (A_nodosum_M_contig470_17_1) or (A_nodosum_M_contig894_10_1 and A_nodosum_M_contig894_18_1) or (A_nodosum_M_contig1346_10_1) or (A_nodosum_M_contig1634_6_2) or (A_nodosum_M_contig260_3_2) or (A_nodosum_M_contig1175_25_3) or (A_nodosum_M_contig1707_24_1) or (A_nodosum_M_contig51_78_1) or (A_nodosum_M_contig55_66_3) or (A_nodosum_M_contig360_24_1) or (A_nodosum_M_contig1743_3_2 and A_nodosum_M_contig1661_2_1).

thiosulfate disproportionation IV (rhodanese)
- thiosulfate + hydrogen cyanide -> 2 H+ + sulfite + thiocyanate in the cytosol. thiosulfate:cyanide sulfurtranserase, encoded by (A_nodosum_M_contig592_39_1) or (A_nodosum_M_contig90_49_1) or (A_nodosum_M_contig229_45_1) or (A_nodosum_M_contig825_29_1) or (A_nodosum_M_contig90_49_1 and A_nodosum_M_contig229_45_1) or (A_nodosum_M_contig126_26_1) or (A_nodosum_M_contig6_106_1) or (A_nodosum_M_contig258_39_1).

L-threonine degradation V
- L-threonine -> 2-oxobutanoate + ammonium in the cytosol. L-threonine ammonia-lyase, encoded by (A_nodosum_M_contig351_39_1 and A_nodosum_M_contig1311_3_1 and A_nodosum_M_contig1311_5_1 and A_nodosum_M_contig854_6_1 and A_nodosum_M_contig8822_6_1 and A_nodosum_M_contig854_9_1) or (A_nodosum_M_contig626_15_2) or (A_nodosum_M_contig325_24_4) or (A_nodosum_M_contig262_34_1) or (A_nodosum_M_contig66_26_3) or (A_nodosum_M_contig217_40_1).

L-threonine degradation IV
- L-threonine <-> glycine + acetaldehyde in the cytosol. L-Threonine acetaldehyde-lyase, encoded by (A_nodosum_M_contig69_17_2) or (A_nodosum_M_contig202_26_1) or (A_nodosum_M_contig202_26_1 and A_nodosum_M_contig69_17_2).

glycine biosynthesis IV
- L-threonine <-> glycine + acetaldehyde in the cytosol. L-Threonine acetaldehyde-lyase, encoded by (A_nodosum_M_contig69_17_2) or (A_nodosum_M_contig202_26_1) or (A_nodosum_M_contig202_26_1 and A_nodosum_M_contig69_17_2).

hexaprenyl diphosphate biosynthesis
- (2E,6E)-farnesyl diphosphate + 3 3-methylbut-3-en-1-yl diphosphate -> all-trans-hexaprenyl diphosphate + 3 diphosphate in the cytosol. Hexaprenyl-pyrophosphate-synthase, encoded by (A_nodosum_M_contig924_12_2) or (A_nodosum_M_contig924_12_2 and A_nodosum_M_contig774_43_1) or (A_nodosum_M_contig1858_16_1).

oleandomycin activation/inactivation
- ATP [cytosol] + glucosyl-oleandomycin [cytosol] + H2O [cytosol] -> ADP [cytosol] + glucosyl-oleandomycin [extracellular] + phosphate [cytosol] + H+ [cytosol]. ATP phosphohydrolase (steroid-exporting), encoded by (A_nodosum_M_contig169_11_1 and A_nodosum_M_contig169_29_1 and A_nodosum_M_contig169_28_1 and A_nodosum_M_contig169_34_2) or (A_nodosum_M_contig1862_1_24) or (A_nodosum_M_contig166_28_1 and A_nodosum_M_contig166_44_2 and A_nodosum_M_contig166_30_2 and A_nodosum_M_contig166_33_2 and A_nodosum_M_contig166_17_1) or (A_nodosum_M_contig1369_5_1) or (A_nodosum_M_contig166_28_1 and A_nodosum_M_contig166_33_2 and A_nodosum_M_contig166_17_1 and A_nodosum_M_contig166_30_2) or (A_nodosum_M_contig169_29_1 and A_nodosum_M_contig169_34_2) or (A_nodosum_M_contig917_11_1).

trehalose biosynthesis I
- UDP-α-D-glucose + D-glucopyranose 6-phosphate -> α,α-trehalose 6-phosphate + UDP + H+ in the cytosol. UDPglucose:D-glucose-6-phosphate 1-alpha-D-glucosyltransferase, encoded by (A_nodosum_M_contig3261_3_4) or (A_nodosum_M_contig740_16_3) or (A_nodosum_M_contig278_4_2) or (A_nodosum_M_contig2106_6_2 and A_nodosum_M_contig5003_3_2) or (A_nodosum_M_contig2_58_1) or (A_nodosum_M_contig41_80_1) or (A_nodosum_M_contig1553_5_7) or (A_nodosum_M_contig193_12_1) or (A_nodosum_M_contig53_35_1) or (A_nodosum_M_contig681_2_2 and A_nodosum_M_contig119_45_3 and A_nodosum_M_contig3201_2_3 and A_nodosum_M_contig896_4_1) or (A_nodosum_M_contig278_4_2 and A_nodosum_M_contig1553_5_7).
- α,α-trehalose 6-phosphate + H2O -> α,α-trehalose + phosphate in the cytosol. Trehalose-6-phosphate phosphohydrolase, encoded by (A_nodosum_M_contig193_12_1) or (A_nodosum_M_contig53_35_1) or (A_nodosum_M_contig278_4_2) or (A_nodosum_M_contig2_58_1) or (A_nodosum_M_contig3261_3_4) or (A_nodosum_M_contig1553_5_7) or (A_nodosum_M_contig740_16_3) or (A_nodosum_M_contig2106_6_2 and A_nodosum_M_contig5003_3_2) or (A_nodosum_M_contig41_80_1) or (A_nodosum_M_contig681_2_2 and A_nodosum_M_contig119_45_3 and A_nodosum_M_contig3201_2_3 and A_nodosum_M_contig896_4_1) or (A_nodosum_M_contig278_4_2 and A_nodosum_M_contig1553_5_7).

trehalose biosynthesis III
- α,α-trehalose 6-phosphate + H2O -> α,α-trehalose + phosphate in the cytosol. Trehalose-6-phosphate phosphohydrolase, encoded by (A_nodosum_M_contig193_12_1) or (A_nodosum_M_contig53_35_1) or (A_nodosum_M_contig278_4_2) or (A_nodosum_M_contig2_58_1) or (A_nodosum_M_contig3261_3_4) or (A_nodosum_M_contig1553_5_7) or (A_nodosum_M_contig740_16_3) or (A_nodosum_M_contig2106_6_2 and A_nodosum_M_contig5003_3_2) or (A_nodosum_M_contig41_80_1) or (A_nodosum_M_contig681_2_2 and A_nodosum_M_contig119_45_3 and A_nodosum_M_contig3201_2_3 and A_nodosum_M_contig896_4_1) or (A_nodosum_M_contig278_4_2 and A_nodosum_M_contig1553_5_7).

superpathway of hyoscyamine (atropine) and scopolamine biosynthesis
- tropine + NADP+ <-> tropinone + NADPH + H+ in the cytosol. pseudotropine:NADP+ 3-oxidoreductase, encoded by (A_nodosum_M_contig887_20_2) or (A_nodosum_M_contig278_51_3).

tropane alkaloids biosynthesis
- tropine + NADP+ <-> tropinone + NADPH + H+ in the cytosol. pseudotropine:NADP+ 3-oxidoreductase, encoded by (A_nodosum_M_contig887_20_2) or (A_nodosum_M_contig278_51_3).

calystegine biosynthesis
- H+ + NADPH + tropinone -> NADP+ + pseudotropine in the cytosol. pseudotropine:NADP+ 3-oxidoreductase, encoded by A_nodosum_M_contig278_51_3.

L-tryptophan degradation XIII (Stickland reaction)
- L-tryptophan + 2-oxoglutarate <-> (indol-3-yl)pyruvate + L-glutamate in the cytosol. L-Tryptophan:2-oxoglutarate aminotransferase, encoded by (A_nodosum_M_contig488_4_2) or (A_nodosum_M_contig304_73_1) or (A_nodosum_M_contig568_18_4) or (A_nodosum_M_contig433_36_1) or (A_nodosum_M_contig56_54_2).

L-tryptophan degradation VIII (to tryptophol)
- L-tryptophan + 2-oxoglutarate <-> (indol-3-yl)pyruvate + L-glutamate in the cytosol. L-Tryptophan:2-oxoglutarate aminotransferase, encoded by (A_nodosum_M_contig488_4_2) or (A_nodosum_M_contig304_73_1) or (A_nodosum_M_contig568_18_4) or (A_nodosum_M_contig433_36_1) or (A_nodosum_M_contig56_54_2).

L-tryptophan degradation IV (via indole-3-lactate)
- L-tryptophan + 2-oxoglutarate <-> (indol-3-yl)pyruvate + L-glutamate in the cytosol. L-Tryptophan:2-oxoglutarate aminotransferase, encoded by (A_nodosum_M_contig488_4_2) or (A_nodosum_M_contig304_73_1) or (A_nodosum_M_contig568_18_4) or (A_nodosum_M_contig433_36_1) or (A_nodosum_M_contig56_54_2).

indole-3-acetate biosynthesis VI (bacteria)
- L-tryptophan + 2-oxoglutarate <-> (indol-3-yl)pyruvate + L-glutamate in the cytosol. L-Tryptophan:2-oxoglutarate aminotransferase, encoded by (A_nodosum_M_contig488_4_2) or (A_nodosum_M_contig304_73_1) or (A_nodosum_M_contig568_18_4) or (A_nodosum_M_contig433_36_1) or (A_nodosum_M_contig56_54_2).

L-tyrosine degradation V (Stickland reaction)
- L-tyrosine + 2-oxoglutarate <-> 3-(4-hydroxyphenyl)pyruvate + L-glutamate in the cytosol. L-Tyrosine:2-oxoglutarate aminotransferase, encoded by (A_nodosum_M_contig568_18_4) or (A_nodosum_M_contig488_4_2) or (A_nodosum_M_contig304_73_1) or (A_nodosum_M_contig356_43_2) or (A_nodosum_M_contig433_36_1) or (A_nodosum_M_contig56_54_2) or (A_nodosum_M_contig1165_3_1).

atromentin biosynthesis
- L-tyrosine + 2-oxoglutarate <-> 3-(4-hydroxyphenyl)pyruvate + L-glutamate in the cytosol. L-Tyrosine:2-oxoglutarate aminotransferase, encoded by (A_nodosum_M_contig568_18_4) or (A_nodosum_M_contig488_4_2) or (A_nodosum_M_contig304_73_1) or (A_nodosum_M_contig356_43_2) or (A_nodosum_M_contig433_36_1) or (A_nodosum_M_contig56_54_2) or (A_nodosum_M_contig1165_3_1).

4-hydroxyphenylpyruvate biosynthesis
- L-tyrosine + 2-oxoglutarate <-> 3-(4-hydroxyphenyl)pyruvate + L-glutamate in the cytosol. L-Tyrosine:2-oxoglutarate aminotransferase, encoded by (A_nodosum_M_contig568_18_4) or (A_nodosum_M_contig488_4_2) or (A_nodosum_M_contig304_73_1) or (A_nodosum_M_contig356_43_2) or (A_nodosum_M_contig433_36_1) or (A_nodosum_M_contig56_54_2) or (A_nodosum_M_contig1165_3_1).

4-hydroxybenzoate biosynthesis I (eukaryotes)
- L-tyrosine + 2-oxoglutarate <-> 3-(4-hydroxyphenyl)pyruvate + L-glutamate in the cytosol. L-Tyrosine:2-oxoglutarate aminotransferase, encoded by (A_nodosum_M_contig568_18_4) or (A_nodosum_M_contig488_4_2) or (A_nodosum_M_contig304_73_1) or (A_nodosum_M_contig356_43_2) or (A_nodosum_M_contig433_36_1) or (A_nodosum_M_contig56_54_2) or (A_nodosum_M_contig1165_3_1).

L-tyrosine degradation II
- L-tyrosine + 2-oxoglutarate <-> 3-(4-hydroxyphenyl)pyruvate + L-glutamate in the cytosol. L-Tyrosine:2-oxoglutarate aminotransferase, encoded by (A_nodosum_M_contig568_18_4) or (A_nodosum_M_contig488_4_2) or (A_nodosum_M_contig304_73_1) or (A_nodosum_M_contig356_43_2) or (A_nodosum_M_contig433_36_1) or (A_nodosum_M_contig56_54_2) or (A_nodosum_M_contig1165_3_1).

L-tyrosine degradation IV (to 4-methylphenol)
- L-tyrosine + 2-oxoglutarate <-> 3-(4-hydroxyphenyl)pyruvate + L-glutamate in the cytosol. L-Tyrosine:2-oxoglutarate aminotransferase, encoded by (A_nodosum_M_contig568_18_4) or (A_nodosum_M_contig488_4_2) or (A_nodosum_M_contig304_73_1) or (A_nodosum_M_contig356_43_2) or (A_nodosum_M_contig433_36_1) or (A_nodosum_M_contig56_54_2) or (A_nodosum_M_contig1165_3_1).

(S)-reticuline biosynthesis II
- L-tyrosine + H+ -> tyramine + CO2 in the cytosol. L-Tyrosine carboxy-lyase, encoded by (A_nodosum_M_contig4779_5_1 and A_nodosum_M_contig787_21_1) or (A_nodosum_M_contig1444_4_1 and A_nodosum_M_contig1444_5_2) or (A_nodosum_M_contig145_3_3) or (A_nodosum_M_contig145_14_1 and A_nodosum_M_contig13550_1_1) or (A_nodosum_M_contig1444_4_1) or (A_nodosum_M_contig1444_5_2) or (A_nodosum_M_contig13550_2_1 and A_nodosum_M_contig145_19_2 and A_nodosum_M_contig5846_1_1 and A_nodosum_M_contig145_3_3 and A_nodosum_M_contig1896_1_2 and A_nodosum_M_contig145_14_1 and A_nodosum_M_contig13550_1_1) or (A_nodosum_M_contig24_84_1) or (A_nodosum_M_contig13550_2_1 and A_nodosum_M_contig145_19_2 and A_nodosum_M_contig5846_1_1 and A_nodosum_M_contig145_3_3 and A_nodosum_M_contig1896_1_2).

hydroxycinnamic acid tyramine amides biosynthesis
- L-tyrosine + H+ -> tyramine + CO2 in the cytosol. L-Tyrosine carboxy-lyase, encoded by (A_nodosum_M_contig4779_5_1 and A_nodosum_M_contig787_21_1) or (A_nodosum_M_contig1444_4_1 and A_nodosum_M_contig1444_5_2) or (A_nodosum_M_contig145_3_3) or (A_nodosum_M_contig145_14_1 and A_nodosum_M_contig13550_1_1) or (A_nodosum_M_contig1444_4_1) or (A_nodosum_M_contig1444_5_2) or (A_nodosum_M_contig13550_2_1 and A_nodosum_M_contig145_19_2 and A_nodosum_M_contig5846_1_1 and A_nodosum_M_contig145_3_3 and A_nodosum_M_contig1896_1_2 and A_nodosum_M_contig145_14_1 and A_nodosum_M_contig13550_1_1) or (A_nodosum_M_contig24_84_1) or (A_nodosum_M_contig13550_2_1 and A_nodosum_M_contig145_19_2 and A_nodosum_M_contig5846_1_1 and A_nodosum_M_contig145_3_3 and A_nodosum_M_contig1896_1_2).

Amaryllidacea alkaloids biosynthesis
- L-tyrosine + H+ -> tyramine + CO2 in the cytosol. L-Tyrosine carboxy-lyase, encoded by (A_nodosum_M_contig4779_5_1 and A_nodosum_M_contig787_21_1) or (A_nodosum_M_contig1444_4_1 and A_nodosum_M_contig1444_5_2) or (A_nodosum_M_contig145_3_3) or (A_nodosum_M_contig145_14_1 and A_nodosum_M_contig13550_1_1) or (A_nodosum_M_contig1444_4_1) or (A_nodosum_M_contig1444_5_2) or (A_nodosum_M_contig13550_2_1 and A_nodosum_M_contig145_19_2 and A_nodosum_M_contig5846_1_1 and A_nodosum_M_contig145_3_3 and A_nodosum_M_contig1896_1_2 and A_nodosum_M_contig145_14_1 and A_nodosum_M_contig13550_1_1) or (A_nodosum_M_contig24_84_1) or (A_nodosum_M_contig13550_2_1 and A_nodosum_M_contig145_19_2 and A_nodosum_M_contig5846_1_1 and A_nodosum_M_contig145_3_3 and A_nodosum_M_contig1896_1_2).

methanofuran biosynthesis
- L-tyrosine + H+ -> tyramine + CO2 in the cytosol. L-Tyrosine carboxy-lyase, encoded by (A_nodosum_M_contig4779_5_1 and A_nodosum_M_contig787_21_1) or (A_nodosum_M_contig1444_4_1 and A_nodosum_M_contig1444_5_2) or (A_nodosum_M_contig145_3_3) or (A_nodosum_M_contig145_14_1 and A_nodosum_M_contig13550_1_1) or (A_nodosum_M_contig1444_4_1) or (A_nodosum_M_contig1444_5_2) or (A_nodosum_M_contig13550_2_1 and A_nodosum_M_contig145_19_2 and A_nodosum_M_contig5846_1_1 and A_nodosum_M_contig145_3_3 and A_nodosum_M_contig1896_1_2 and A_nodosum_M_contig145_14_1 and A_nodosum_M_contig13550_1_1) or (A_nodosum_M_contig24_84_1) or (A_nodosum_M_contig13550_2_1 and A_nodosum_M_contig145_19_2 and A_nodosum_M_contig5846_1_1 and A_nodosum_M_contig145_3_3 and A_nodosum_M_contig1896_1_2).

octopamine biosynthesis
- L-tyrosine + H+ -> tyramine + CO2 in the cytosol. L-Tyrosine carboxy-lyase, encoded by (A_nodosum_M_contig4779_5_1 and A_nodosum_M_contig787_21_1) or (A_nodosum_M_contig1444_4_1 and A_nodosum_M_contig1444_5_2) or (A_nodosum_M_contig145_3_3) or (A_nodosum_M_contig145_14_1 and A_nodosum_M_contig13550_1_1) or (A_nodosum_M_contig1444_4_1) or (A_nodosum_M_contig1444_5_2) or (A_nodosum_M_contig13550_2_1 and A_nodosum_M_contig145_19_2 and A_nodosum_M_contig5846_1_1 and A_nodosum_M_contig145_3_3 and A_nodosum_M_contig1896_1_2 and A_nodosum_M_contig145_14_1 and A_nodosum_M_contig13550_1_1) or (A_nodosum_M_contig24_84_1) or (A_nodosum_M_contig13550_2_1 and A_nodosum_M_contig145_19_2 and A_nodosum_M_contig5846_1_1 and A_nodosum_M_contig145_3_3 and A_nodosum_M_contig1896_1_2).

UDP-beta-L-arabinose biosynthesis I (from UDP-alpha-D-xylose)
- UDP-β-L-arabinopyranose <-> UDP-α-D-xylose in the cytosol. UDP-arabinose 4-epimerase, encoded by (A_nodosum_M_contig2453_14_1) or (A_nodosum_M_contig4573_3_2 and A_nodosum_M_contig1768_1_1) or (A_nodosum_M_contig4573_3_2 and A_nodosum_M_contig7281_1_2 and A_nodosum_M_contig1768_1_1 and A_nodosum_M_contig2453_14_1) or (A_nodosum_M_contig4573_1_1).

UDP-beta-L-rhamnose biosynthesis
- UDP-α-D-glucose -> H2O + UDP-4-dehydro-6-deoxy-α-D-glucose in the cytosol. UDPglucose 4,6-hydro-lyase, encoded by (A_nodosum_M_contig1406_10_2) or (A_nodosum_M_contig2533_8_2).

UDP-alpha-D-galacturonate biosynthesis I (from UDP-D-glucuronate)
- UDP-α-D-glucuronate <-> UDP-α-D-galacturonate in the cytosol. UDPglucuronate 4-epimerase, encoded by (A_nodosum_M_contig5_111_1) or (A_nodosum_M_contig4573_1_1 and A_nodosum_M_contig4573_3_2 and A_nodosum_M_contig1768_1_1 and A_nodosum_M_contig2453_14_1 and A_nodosum_M_contig7281_1_2).

UDP-alpha-D-xylose biosynthesis
- UDP-α-D-glucuronate + H+ -> UDP-α-D-xylose + CO2 in the cytosol. UDP-D-glucuronate carboxy-lyase, encoded by (A_nodosum_M_contig419_45_1) or (A_nodosum_M_contig37_37_1) or (A_nodosum_M_contig1674_20_6) or (A_nodosum_M_contig1674_20_6 and A_nodosum_M_contig419_45_1) or (A_nodosum_M_contig80_22_2).

Salmonella enterica serotype O:54 O antigen biosynthesis
- UDP-N-acetyl-α-D-glucosamine <-> UDP-N-acetyl-α-D-mannosamine in the cytosol. UDP-N-acetylglucosamine 2-epimerase, encoded by (A_nodosum_M_contig3313_3_1 and A_nodosum_M_contig3313_2_1 and A_nodosum_M_contig995_11_4) or (A_nodosum_M_contig3313_2_1 and A_nodosum_M_contig995_11_4).

poly(glycerol phosphate) wall teichoic acid biosynthesis
- UDP-N-acetyl-α-D-glucosamine <-> UDP-N-acetyl-α-D-mannosamine in the cytosol. UDP-N-acetylglucosamine 2-epimerase, encoded by (A_nodosum_M_contig3313_3_1 and A_nodosum_M_contig3313_2_1 and A_nodosum_M_contig995_11_4) or (A_nodosum_M_contig3313_2_1 and A_nodosum_M_contig995_11_4).

UDP-N-acetyl-alpha-D-mannosaminouronate biosynthesis
- UDP-N-acetyl-α-D-glucosamine <-> UDP-N-acetyl-α-D-mannosamine in the cytosol. UDP-N-acetylglucosamine 2-epimerase, encoded by (A_nodosum_M_contig3313_3_1 and A_nodosum_M_contig3313_2_1 and A_nodosum_M_contig995_11_4) or (A_nodosum_M_contig3313_2_1 and A_nodosum_M_contig995_11_4).

Escherichia coli serotype O:1B/Salmonella enterica serotype O:42 O antigen biosynthesis
- UDP-N-acetyl-α-D-glucosamine <-> UDP-N-acetyl-α-D-mannosamine in the cytosol. UDP-N-acetylglucosamine 2-epimerase, encoded by (A_nodosum_M_contig3313_3_1 and A_nodosum_M_contig3313_2_1 and A_nodosum_M_contig995_11_4) or (A_nodosum_M_contig3313_2_1 and A_nodosum_M_contig995_11_4).

poly(3-O-beta-D-glucopyranosyl-N-acetylgalactosamine 1-phosphate) wall teichoic acid biosynthesis
- UDP-N-acetyl-α-D-glucosamine <-> UDP-N-acetyl-α-D-mannosamine in the cytosol. UDP-N-acetylglucosamine 2-epimerase, encoded by (A_nodosum_M_contig3313_3_1 and A_nodosum_M_contig3313_2_1 and A_nodosum_M_contig995_11_4) or (A_nodosum_M_contig3313_2_1 and A_nodosum_M_contig995_11_4).

Escherichia coli serotype O:85/Salmonella enterica serotype O:17 O antigen biosynthesis
- UDP-N-acetyl-α-D-glucosamine <-> UDP-N-acetyl-α-D-mannosamine in the cytosol. UDP-N-acetylglucosamine 2-epimerase, encoded by (A_nodosum_M_contig3313_3_1 and A_nodosum_M_contig3313_2_1 and A_nodosum_M_contig995_11_4) or (A_nodosum_M_contig3313_2_1 and A_nodosum_M_contig995_11_4).

mycolyl-arabinogalactan-peptidoglycan complex biosynthesis
- UDP-α-D-glucose <-> UDP-α-D-galactose in the cytosol. UDPglucose 4-epimerase, encoded by (A_nodosum_M_contig2453_14_1) or (A_nodosum_M_contig4573_3_2 and A_nodosum_M_contig1768_1_1) or (A_nodosum_M_contig4573_3_2 and A_nodosum_M_contig7281_1_2 and A_nodosum_M_contig1768_1_1 and A_nodosum_M_contig2453_14_1) or (A_nodosum_M_contig4573_1_1) or (A_nodosum_M_contig80_22_2).

UDP-alpha-D-galactose biosynthesis
- UDP-α-D-glucose <-> UDP-α-D-galactose in the cytosol. UDPglucose 4-epimerase, encoded by (A_nodosum_M_contig2453_14_1) or (A_nodosum_M_contig4573_3_2 and A_nodosum_M_contig1768_1_1) or (A_nodosum_M_contig4573_3_2 and A_nodosum_M_contig7281_1_2 and A_nodosum_M_contig1768_1_1 and A_nodosum_M_contig2453_14_1) or (A_nodosum_M_contig4573_1_1) or (A_nodosum_M_contig80_22_2).

superpathway of UDP-glucose-derived O-antigen building blocks biosynthesis
- UDP-α-D-glucose <-> UDP-α-D-galactose in the cytosol. UDPglucose 4-epimerase, encoded by (A_nodosum_M_contig2453_14_1) or (A_nodosum_M_contig4573_3_2 and A_nodosum_M_contig1768_1_1) or (A_nodosum_M_contig4573_3_2 and A_nodosum_M_contig7281_1_2 and A_nodosum_M_contig1768_1_1 and A_nodosum_M_contig2453_14_1) or (A_nodosum_M_contig4573_1_1) or (A_nodosum_M_contig80_22_2).

colanic acid building blocks biosynthesis
- UDP-α-D-glucose <-> UDP-α-D-galactose in the cytosol. UDPglucose 4-epimerase, encoded by (A_nodosum_M_contig2453_14_1) or (A_nodosum_M_contig4573_3_2 and A_nodosum_M_contig1768_1_1) or (A_nodosum_M_contig4573_3_2 and A_nodosum_M_contig7281_1_2 and A_nodosum_M_contig1768_1_1 and A_nodosum_M_contig2453_14_1) or (A_nodosum_M_contig4573_1_1) or (A_nodosum_M_contig80_22_2).

UDP-N-acetylmuramoyl-pentapeptide biosynthesis I (meso-diaminopimelate containing)
- UDP-N-acetyl-α-D-glucosamine + phosphoenolpyruvate -> UDP-N-acetyl-α-D-glucosamine-enolpyruvate + phosphate in the cytosol. Phosphoenolpyruvate:UDP-N-acetyl-D-glucosamine, encoded by (A_nodosum_M_contig2249_9_1) or (A_nodosum_M_contig406_12_2).

UDP-N-acetylmuramoyl-pentapeptide biosynthesis III (meso-diaminopimelate containing)
- UDP-N-acetyl-α-D-glucosamine + phosphoenolpyruvate -> UDP-N-acetyl-α-D-glucosamine-enolpyruvate + phosphate in the cytosol. Phosphoenolpyruvate:UDP-N-acetyl-D-glucosamine, encoded by (A_nodosum_M_contig2249_9_1) or (A_nodosum_M_contig406_12_2).

UDP-N-acetylmuramoyl-pentapeptide biosynthesis II (lysine-containing)
- UDP-N-acetyl-α-D-glucosamine + phosphoenolpyruvate -> UDP-N-acetyl-α-D-glucosamine-enolpyruvate + phosphate in the cytosol. Phosphoenolpyruvate:UDP-N-acetyl-D-glucosamine, encoded by (A_nodosum_M_contig2249_9_1) or (A_nodosum_M_contig406_12_2).

teichuronic acid biosynthesis (B. subtilis 168)
- UDP-α-D-glucose + H2O + 2 NAD+ -> UDP-α-D-glucuronate + 2 NADH + 3 H+ in the cytosol. UDPglucose:NAD+ oxidoreductase, encoded by (A_nodosum_M_contig311_11_1 and A_nodosum_M_contig323_5_1) or (A_nodosum_M_contig192_37_1) or (A_nodosum_M_contig227_11_1) or (A_nodosum_M_contig323_6_1) or (A_nodosum_M_contig192_37_1 and A_nodosum_M_contig323_8_1 and A_nodosum_M_contig323_6_1 and A_nodosum_M_contig311_11_1 and A_nodosum_M_contig323_5_1) or (A_nodosum_M_contig311_11_1) or (A_nodosum_M_contig323_5_1).

UDP-alpha-D-glucuronate biosynthesis (from UDP-glucose)
- UDP-α-D-glucose + H2O + 2 NAD+ -> UDP-α-D-glucuronate + 2 NADH + 3 H+ in the cytosol. UDPglucose:NAD+ oxidoreductase, encoded by (A_nodosum_M_contig311_11_1 and A_nodosum_M_contig323_5_1) or (A_nodosum_M_contig192_37_1) or (A_nodosum_M_contig227_11_1) or (A_nodosum_M_contig323_6_1) or (A_nodosum_M_contig192_37_1 and A_nodosum_M_contig323_8_1 and A_nodosum_M_contig323_6_1 and A_nodosum_M_contig311_11_1 and A_nodosum_M_contig323_5_1) or (A_nodosum_M_contig311_11_1) or (A_nodosum_M_contig323_5_1).

pyrimidine nucleobases salvage I
- 5-phospho-α-D-ribose 1-diphosphate + uracil -> diphosphate + UMP in the cytosol. UMP:pyrophosphate phosphoribosyltransferase, encoded by (A_nodosum_M_contig345_44_1) or (A_nodosum_M_contig112_19_1) or (A_nodosum_M_contig38_65_3) or (A_nodosum_M_contig1524_8_1).

urea degradation II
- 2 H+ + urea + H2O <-> 2 ammonium + CO2 in the cytosol. Urea amidohydrolase, encoded by A_nodosum_M_contig1066_9_4.

D-arabitol degradation
- D-xylulose + ATP -> H+ + D-xylulose 5-phosphate + ADP in the cytosol. ATP:D-xylulose 5-phosphotransferase, encoded by (A_nodosum_M_contig180_45_2) or (A_nodosum_M_contig374_50_1 and A_nodosum_M_contig180_45_2) or (A_nodosum_M_contig2863_6_1) or (A_nodosum_M_contig41_34_5) or (A_nodosum_M_contig374_50_1).

D-xylose degradation I
- D-xylulose + ATP -> H+ + D-xylulose 5-phosphate + ADP in the cytosol. ATP:D-xylulose 5-phosphotransferase, encoded by (A_nodosum_M_contig180_45_2) or (A_nodosum_M_contig374_50_1 and A_nodosum_M_contig180_45_2) or (A_nodosum_M_contig2863_6_1) or (A_nodosum_M_contig41_34_5) or (A_nodosum_M_contig374_50_1).